S-methyl-5-thio-α-D-ribose 1-phosphate degradation I

Organism: Medicago truncatula
Source: MtruncatulaCyc table of 20230103 (computationally predicted pathway/genome database)

Reactions in order:
1. S-methyl-5-thio-α-D-ribose 1-phosphate => 5-(methylsulfanyl)-ribulose 1-phosphate (EC 5.3.1.23; 5.3.1.23-RXN)
   enzyme: 5-methylthioribose-1-phosphate isomerase, encoded by MtrunA17_Chr2g0300881
2. 5-(methylsulfanyl)-ribulose 1-phosphate => 5-(methylsulfanyl)-2,3-dioxopentyl 1-phosphate + H2O (EC 4.2.1.109; R145-RXN)
   enzyme: methylthioribulose-1-phosphate dehydratase, encoded by MtrunA17_Chr2g0317301
3. 5-(methylsulfanyl)-2,3-dioxopentyl 1-phosphate => H+ + 2-hydroxy-5-(methylsulfanyl)-3-oxopent-1-enyl 1-phosphate (EC 5.3.2.5; R82-RXN)
   no enzyme is linked to this step in the database
4. 2-hydroxy-5-(methylsulfanyl)-3-oxopent-1-enyl 1-phosphate + H2O => 1,2-dihydroxy-5-(methylsulfanyl)pent-1-en-3-one + phosphate (EC 3.1.3.87; R83-RXN)
   no enzyme is linked to this step in the database
5. 1,2-dihydroxy-5-(methylsulfanyl)pent-1-en-3-one + dioxygen => H+ + 4-(methylsulfanyl)-2-oxobutanoate + formate (EC 1.13.11.54; R147-RXN)
   enzyme: 1,2-dihydroxy-5-(methylthio)pent-1-en-3-one:oxygen oxidoreductase (formate-forming), encoded by MtrunA17_Chr1g0204751, MtrunA17_Chr1g0204771
6. 2-oxoglutaramate + L-methionine <=> L-glutamine + 4-(methylsulfanyl)-2-oxobutanoate (EC 2.6.1; RXN-15650)
   enzyme: 2-oxo-4-methylthiobutanoate-glutamine aminotransferase, encoded by MtrunA17_Chr1g0195061, MtrunA17_Chr3g0114811, MtrunA17_Chr3g0114831
7. 2-oxoglutaramate + H2O => 2-oxoglutarate + ammonium (EC 3.5.1.3, 3.5.1.111; RXN-13072)
   enzyme: omega-amidase, encoded by MtrunA17_Chr3g0136101

Genes (8): MtrunA17_Chr2g0300881, MtrunA17_Chr2g0317301, MtrunA17_Chr1g0204751, MtrunA17_Chr1g0204771, MtrunA17_Chr1g0195061, MtrunA17_Chr3g0114811, MtrunA17_Chr3g0114831, MtrunA17_Chr3g0136101

Identifier: PWY-4361
Pathway class: S-methyl-5-thio-α-D-ribose 1-phosphate Degradation
Part of: L-methionine salvage cycle II (plants)
Linked pathways: S-methyl-5-thio-α-D-ribose 1-phosphate -> S-methyl-5'-thioadenosine degradation II; L-methionine -> S-adenosyl-L-methionine biosynthesis

Summary (from the reference record of this pathway):
General Background Polyamines, organic molecules with multiple amino groups, are critical for proper regulation of the cell cycle, and are synthesized in large amounts in rapidly growing cells. During polyamine synthesis L-methionine is consumed through the utilization of S-adenosyl-L-methionine (SAM), in a reaction that releases S-methyl-5'-thioadenosine (MTA) (see the pathway spermidine biosynthesis I for an example). MTA is a strong inhibitor of polyamine biosynthesis and transmethylation reactions, and its concentration is tightly regulated. This control is achieved through the methionine salvage I (bacteria and plants) pathway, where MTA is recycled through a series of reactions that convert its 5-methylthio-D-ribose moiety to L-methionine. About This Pathway The methionine salvage pathway is found in a wide variety of organisms, including bacteria, protozoa, plants and mammals. It has been partially characterized for a number of organisms, including rat [PMID 7852397, 7068632, 7007366], plants, yeast [PMID 3906034], bacteria and protozal parasites [PMID 8585735, 11443076]. The best characterized pathway is from the Gram-negative bacterium Klebsiella pneumoniae [PMID 8694776, 11371200, 9880484, 7852397, 8227039]. However, the initial steps of the methionine salvage pathway, between S-methyl-5'-thioadenosine (MTA) and 5-methylthioribulose-1-phosphate (MTRP), are different between microorganisms (such as the bacteria Klebsiella pneumoniae [PMID 8694776] and Bacillus subtilis [PMID 12022921]), protozoa (such as Giardia intestinalis and Plasmodium falciparum [PMID 2854458]) and mammalian cells. This pathway shows the methionine salvage pathway utilized by most bacteria. In all cases, MTRP is subsequently recycled to L-methionine by the same route. This metabolic differences in the first step of the pathway are being exploited for developing new drugs targeted against pathogenic microorganisms that utilize the MTA nucleosidase-MTR kinase pathway [PMID 2854458, 2153115, 1929327]. MTRP is coverted to 5-(methylthio)-2,3-dioxopentyl phosphate by the extraction of a water molecule, and the later is converted to 1,2-dihydroxy-5-(methylthio)pent-1-en-3-one by the enzyme 2,3-diketo-5-methylthiopentyl-1-phosphate enolase, which at least in some strains, such as Bacillus subtilis, is a member of the RubisCO protein family [PMID 17352497]. 1,2-dihydroxy-5-(methylthio)pent-1-en-3-one can be oxidized to 2-oxo-4-methylthiobutanoate (KMTB) non-enzymatically in the presence of air [PMID 7852397]. However, in the cell this reaction is catalyzed by the enzyme acireductone dioxygenase [Ni(II)-requiring] [PMID 11371200, 9880484]. It is yet unknown whether the non-enzymatic reaction occurs in vivo [PMID 7852397]. 1,2-dihydroxy-5-(methylthio)pent-1-en-3-one can also be oxidized to formate and 3-S-methylmercaptopropionate, which is a shunt of the methionine salvage pathway (see methylthiopropionate biosynthesis) [PMID 11371200, 9880484, 7852397]. Interestingly, the two reactions are catalyzed by enzymes that share a common polypeptide sequence and differ only in the metal ion present. The Fe-ARD enzyme catalyzes the conversion to 2-oxo-4-methylthiobutanoate, while the Ni-ARD enzyme produces 3-S-methylmercaptopropionate [PMID 12022880]. The purpose of this off-pathway reaction is yet unknown; it may, however, provide a mechanism for regulating L-methionine levels in vivo [PMID 11371200]. This Pathway in Plants: In plants, this methionine recycling pathway is known as the MTA or Yang Cycle. While studying the production of ethylene in apple fruit tissue, Baur and Yang noted that, although methionine was in quantities sufficient for the production of ethylene only for a few hours, ethylene was being produced for months. Since no volatile sulfur was detected, it was postulated that it was recycled to replenish the methionine pool. It was later shown that the methylthio group of MTA was recycled to methionine via 5'-methylthioribose (MTR) and 5'-methylthioribose-1-phosphate (MTR-1-P). It was initially thought that this methylthio group was transferred to a four carbon acceptor molecule such as homoserine to regenerate methionine. Later studies however showed that in plants, like in yeast cells, rat liver and bacterial extracts, the ribose moiety of MTA was also incorporated into the 2-aminobutyrate moiety of methionine. In animals, MTA is also recycled to methionine but not through the production of MTR. Instead, MTA is phosphorolytically cleaved by MTA phosphorylase (EC 2.4.2.28) to yield MTR-1-P. Although the participation of α-keto-γ-methylthiobutyric acid (KMB) as an intermediate in the Yang Cycle has been demonstrated in avocado extracts, little is known of the exact nature of the intermediates involved in the rest of the cycle. Key Notes on the plant Enzymes: Few enzymes have been characterized in plants for this pathway, and even fewer have been characterized with nucleic and/or protein sequences. The section of the pathway from SAM to MTR is fairly well characterized with enzymes purified from several species: methionine-adenosyltransferases (SAM), ACC synthases, MTA nucleosidases and MTR kinases. The latter part of the pathway, leading to the formation of KMB, has proven elusive. The conversion of KMB to methionine appears to occur rapidly as KMB does not seem to accumulate in plants. Recently, an enzyme from rice catalyzing the Fe2+-acireductone dioxygenase step (EC 1.13.11.54) has been isolated. This enzyme appears to have a preference for Fe2+ rather than Ni2+ suggesting the enzyme might be involved mostly in the methionine salvage I (bacteria and plants) rather than the shunt pathway producing the cytotoxic compound 3-S-methylthiopropionate (methylthiopropionate biosynthesis) [PMID 16297065]. Review: [PMID 19946895]
